Pinene, camphor and geraniol degradation - Xanthomonas axonopodis Xac29-1
KEGG pathway xao00907
Organism: Xanthomonas axonopodis Xac29-1 (Prokaryotes > Bacteria > other Gammaproteobacteria > Xanthomonas)
Genes are placed on KEGG's reference pathway by orthology. The organism may not use every step.
Only part of this genome's gene assignments is listed here.
Class: Metabolism > Metabolism of terpenoids and polyketides

[Reactions]
  3-Hydroxy-3-(4-methylpent-3-en-1-yl)glutaryl-CoA => 7-Methyl-3-oxo-6-octenoyl-CoA. 3-Hydroxy-3-(4-methylpent-3-en-1-yl)glutaryl-CoA <=> 7-Methyl-3-oxo-6-octenoyl-CoA + Acetate (R08090, EC 4.1.3.4). Catalysed by hydroxymethylglutaryl-CoA lyase: XAC29_09330.
  7-Methyl-3-oxo-6-octenoyl-CoA => 5-Methylhex-4-enoyl-CoA. 7-Methyl-3-oxo-6-octenoyl-CoA + CoA <=> 5-Methylhex-4-enoyl-CoA + Acetyl-CoA (R08091, EC 2.3.1.16). Catalysed by acetyl-CoA acyltransferase: XAC29_10190.
  (2E)-5-Methylhexa-2,4-dienoyl-CoA => 3-Hydroxy-5-methylhex-4-enoyl-CoA. (2E)-5-Methylhexa-2,4-dienoyl-CoA + H2O <=> 3-Hydroxy-5-methylhex-4-enoyl-CoA (R08093, EC 4.2.1.17). Catalysed by 3-hydroxyacyl-CoA dehydrogenase / enoyl-CoA hydratase / 3-hydroxybutyryl-CoA epimerase: XAC29_06645.
  3-Hydroxy-5-methylhex-4-enoyl-CoA => 5-Methyl-3-oxo-4-hexenoyl-CoA. 3-Hydroxy-5-methylhex-4-enoyl-CoA + NAD+ <=> 5-Methyl-3-oxo-4-hexenoyl-CoA + NADH + H+ (R08094, EC 1.1.1.35). Catalysed by 3-hydroxyacyl-CoA dehydrogenase / enoyl-CoA hydratase / 3-hydroxybutyryl-CoA epimerase: XAC29_06645.
  5-Methyl-3-oxo-4-hexenoyl-CoA => 3-Methylcrotonyl-CoA. 5-Methyl-3-oxo-4-hexenoyl-CoA + CoA <=> 3-Methylcrotonyl-CoA + Acetyl-CoA (R08095, EC 2.3.1.16). Catalysed by acetyl-CoA acyltransferase: XAC29_10190.
  cis-2-Methyl-5-isopropylhexa-2,5-dienoyl-CoA => 3-Hydroxy-2,6-dimethyl-5-methylene-heptanoyl-CoA. cis-2-Methyl-5-isopropylhexa-2,5-dienoyl-CoA + H2O <=> 3-Hydroxy-2,6-dimethyl-5-methylene-heptanoyl-CoA (R06411, EC 4.2.1.17). Catalysed by 3-hydroxyacyl-CoA dehydrogenase / enoyl-CoA hydratase / 3-hydroxybutyryl-CoA epimerase: XAC29_06645.
  trans-2-Methyl-5-isopropylhexa-2,5-dienoyl-CoA => 3-Hydroxy-2,6-dimethyl-5-methylene-heptanoyl-CoA. trans-2-Methyl-5-isopropylhexa-2,5-dienoyl-CoA + H2O <=> 3-Hydroxy-2,6-dimethyl-5-methylene-heptanoyl-CoA (R06412, EC 4.2.1.17). Catalysed by 3-hydroxyacyl-CoA dehydrogenase / enoyl-CoA hydratase / 3-hydroxybutyryl-CoA epimerase: XAC29_06645.
